Pathway: Valine, leucine and isoleucine degradation - Microvirga terrae
KEGG pathway mtez00280
Organism: Microvirga terrae (Prokaryotes > Bacteria > Alphaproteobacteria > Microvirga)
Projected from a reference pathway through KEGG orthologs, so not all of it need apply to this organism.
Only part of this genome's gene assignments is listed here.
Class: Metabolism > Amino acid metabolism

[Propanoyl-CoA metabolism, propanoyl-CoA => succinyl-CoA (module M00741, complete in this genome)]
1) Propanoyl-CoA => (S)-Methylmalonyl-CoA. ATP + Propanoyl-CoA + HCO3- <=> ADP + Orthophosphate + (S)-Methylmalonyl-CoA (R01859, EC 6.4.1.3). Catalysed by propionyl-CoA carboxylase alpha subunit: HPT29_009470; propionyl-CoA carboxylase beta subunit: HPT29_009435.
2) (S)-Methylmalonyl-CoA <=> (R)-Methylmalonyl-CoA. (R)-Methylmalonyl-CoA <=> (S)-Methylmalonyl-CoA (R02765, EC 5.1.99.1). Catalysed by methylmalonyl-CoA/ethylmalonyl-CoA epimerase: mce (HPT29_012745).
3) (R)-Methylmalonyl-CoA <=> Succinyl-CoA (R00833, EC 5.4.99.2). Catalysed by methylmalonyl-CoA mutase: HPT29_017535, scpA (HPT29_017545).

[Leucine degradation, leucine => acetoacetate + acetyl-CoA (module M00036, partly present)]
1) L-Leucine <=> 4-Methyl-2-oxopentanoate. L-Leucine + 2-Oxoglutarate <=> 4-Methyl-2-oxopentanoate + L-Glutamate (R01090, EC 2.6.1.42). Catalysed by branched-chain amino acid aminotransferase: HPT29_006650, HPT29_017505.
2) 4-Methyl-2-oxopentanoate + Enzyme N6-(lipoyl)lysine => [Dihydrolipoyllysine-residue (2-methylpropanoyl)transferase] S-(3-methylbutanoyl)dihydrolipoyllysine. 4-Methyl-2-oxopentanoate + Thiamin diphosphate <=> 3-Methyl-1-hydroxybutyl-ThPP + CO2 (R07601, EC 1.2.4.4). Catalysed by 2-oxoisovalerate dehydrogenase E1 component subunit alpha: HPT29_004165; 2-oxoisovalerate dehydrogenase E1 component subunit beta: HPT29_004170. Then: 3-Methyl-1-hydroxybutyl-ThPP + Enzyme N6-(lipoyl)lysine <=> [Dihydrolipoyllysine-residue (2-methylpropanoyl)transferase] S-(3-methylbutanoyl)dihydrolipoyllysine + Thiamin diphosphate (R07602, EC 1.2.4.4). Catalysed by 2-oxoisovalerate dehydrogenase E1 component subunit alpha: HPT29_004165; 2-oxoisovalerate dehydrogenase E1 component subunit beta: HPT29_004170.
3) [Dihydrolipoyllysine-residue (2-methylpropanoyl)transferase] S-(3-methylbutanoyl)dihydrolipoyllysine => 3-Methylbutanoyl-CoA + Enzyme N6-(dihydrolipoyl)lysine. 3-Methylbutanoyl-CoA + Enzyme N6-(dihydrolipoyl)lysine <=> CoA + [Dihydrolipoyllysine-residue (2-methylpropanoyl)transferase] S-(3-methylbutanoyl)dihydrolipoyllysine (R04097, EC 2.3.1.168). Catalysed by 2-oxoisovalerate dehydrogenase E2 component (dihydrolipoyl transacylase): HPT29_004175.
4) Enzyme N6-(dihydrolipoyl)lysine => Enzyme N6-(lipoyl)lysine. Enzyme N6-(dihydrolipoyl)lysine + NAD+ <=> Enzyme N6-(lipoyl)lysine + NADH + H+ (R07618, EC 1.8.1.4). Catalysed by dihydrolipoyl dehydrogenase: lpdA (HPT29_002370), lpdA (HPT29_004180), lpdA (HPT29_012990).
5) From the product of step 3: 3-Methylbutanoyl-CoA => 3-Methylcrotonyl-CoA. 3-Methylbutanoyl-CoA + FAD <=> 3-Methylcrotonyl-CoA + FADH2 (R04095, EC 1.3.8.4, 1.3.8.7). Catalysed by acyl-CoA dehydrogenase: HPT29_008320; isovaleryl-CoA dehydrogenase: HPT29_009515.
6) 3-Methylcrotonyl-CoA => 3-Methylglutaconyl-CoA. ATP + 3-Methylcrotonyl-CoA + HCO3- <=> ADP + Orthophosphate + 3-Methylglutaconyl-CoA (R04138, EC 6.4.1.4). Catalysed by 3-methylcrotonyl-CoA carboxylase alpha subunit: HPT29_012030; 3-methylcrotonyl-CoA carboxylase beta subunit: HPT29_009550.
7) 3-Methylglutaconyl-CoA <=> (S)-3-Hydroxy-3-methylglutaryl-CoA. Reaction R02085.
8) (S)-3-Hydroxy-3-methylglutaryl-CoA => Acetoacetate. Reaction R01360.

[Further reactions]
- 3-Methyl-2-oxobutanoic acid + Thiamin diphosphate => 2-Methyl-1-hydroxypropyl-ThPP. 3-Methyl-2-oxobutanoic acid + Thiamin diphosphate <=> 2-Methyl-1-hydroxypropyl-ThPP + CO2 (R07599, EC 1.2.4.4). Catalysed by 2-oxoisovalerate dehydrogenase E1 component subunit alpha: HPT29_004165; 2-oxoisovalerate dehydrogenase E1 component subunit beta: HPT29_004170.
- 2-Methyl-1-hydroxypropyl-ThPP + Enzyme N6-(lipoyl)lysine <=> [Dihydrolipoyllysine-residue (2-methylpropanoyl)transferase] S-(2-methylpropanoyl)dihydrolipoyllysine + Thiamin diphosphate (R07600, EC 1.2.4.4). Catalysed by 2-oxoisovalerate dehydrogenase E1 component subunit alpha: HPT29_004165; 2-oxoisovalerate dehydrogenase E1 component subunit beta: HPT29_004170.
- (S)-3-Methyl-2-oxopentanoic acid + Thiamin diphosphate => 2-Methyl-1-hydroxybutyl-ThPP. (S)-3-Methyl-2-oxopentanoic acid + Thiamin diphosphate <=> 2-Methyl-1-hydroxybutyl-ThPP + CO2 (R07603, EC 1.2.4.4). Catalysed by 2-oxoisovalerate dehydrogenase E1 component subunit alpha: HPT29_004165; 2-oxoisovalerate dehydrogenase E1 component subunit beta: HPT29_004170.
- Enzyme N6-(lipoyl)lysine + 2-Methyl-1-hydroxybutyl-ThPP => [Dihydrolipoyllysine-residue (2-methylpropanoyl)transferase] S-(2-methylbutanoyl)dihydrolipoyllysine + Thiamin diphosphate. 2-Methyl-1-hydroxybutyl-ThPP + Enzyme N6-(lipoyl)lysine <=> [Dihydrolipoyllysine-residue (2-methylpropanoyl)transferase] S-(2-methylbutanoyl)dihydrolipoyllysine + Thiamin diphosphate (R07604, EC 1.2.4.4). Catalysed by 2-oxoisovalerate dehydrogenase E1 component subunit alpha: HPT29_004165; 2-oxoisovalerate dehydrogenase E1 component subunit beta: HPT29_004170.
- [Dihydrolipoyllysine-residue (2-methylpropanoyl)transferase] S-(2-methylbutanoyl)dihydrolipoyllysine => (S)-2-Methylbutanoyl-CoA + Enzyme N6-(dihydrolipoyl)lysine. (S)-2-Methylbutanoyl-CoA + Enzyme N6-(dihydrolipoyl)lysine <=> CoA + [Dihydrolipoyllysine-residue (2-methylpropanoyl)transferase] S-(2-methylbutanoyl)dihydrolipoyllysine (R03174, EC 2.3.1.168). Catalysed by 2-oxoisovalerate dehydrogenase E2 component (dihydrolipoyl transacylase): HPT29_004175.
- (S)-2-Methylbutanoyl-CoA => 2-Methylbut-2-enoyl-CoA. (S)-2-Methylbutanoyl-CoA + Acceptor <=> 2-Methylbut-2-enoyl-CoA + Reduced acceptor (R03172, EC 1.3.8.7). Catalysed by acyl-CoA dehydrogenase: HPT29_008320.
- 2-Methylbut-2-enoyl-CoA => (2S,3S)-3-Hydroxy-2-methylbutanoyl-CoA. (2S,3S)-3-Hydroxy-2-methylbutanoyl-CoA <=> 2-Methylbut-2-enoyl-CoA + H2O (R04204, EC 4.2.1.17). Catalysed by enoyl-CoA hydratase: HPT29_024735; 3-hydroxyacyl-CoA dehydrogenase / enoyl-CoA hydratase / 3-hydroxybutyryl-CoA epimerase: HPT29_020990.
- (2S,3S)-3-Hydroxy-2-methylbutanoyl-CoA <=> 2-Methylacetoacetyl-CoA. (2S,3S)-3-Hydroxy-2-methylbutanoyl-CoA + NAD+ <=> 2-Methylacetoacetyl-CoA + NADH + H+ (R04203, EC 1.1.1.35). Catalysed by 3-hydroxyacyl-CoA dehydrogenase / enoyl-CoA hydratase / 3-hydroxybutyryl-CoA epimerase: HPT29_020990.
- Acetyl-CoA <=> Acetoacetyl-CoA. 2 Acetyl-CoA <=> CoA + Acetoacetyl-CoA (R00238, EC 2.3.1.9). Catalysed by acetyl-CoA C-acetyltransferase: HPT29_002495, HPT29_003175, HPT29_020995.
- [Dihydrolipoyllysine-residue (2-methylpropanoyl)transferase] S-(2-methylpropanoyl)dihydrolipoyllysine => 2-Methylpropanoyl-CoA + Enzyme N6-(dihydrolipoyl)lysine. 2-Methylpropanoyl-CoA + Enzyme N6-(dihydrolipoyl)lysine <=> CoA + [Dihydrolipoyllysine-residue (2-methylpropanoyl)transferase] S-(2-methylpropanoyl)dihydrolipoyllysine (R02662, EC 2.3.1.168). Catalysed by 2-oxoisovalerate dehydrogenase E2 component (dihydrolipoyl transacylase): HPT29_004175.
- 2-Methylpropanoyl-CoA => 2-Methylprop-2-enoyl-CoA. 2-Methylpropanoyl-CoA + Acceptor <=> 2-Methylprop-2-enoyl-CoA + Reduced acceptor (R02661, EC 1.3.8.7). Catalysed by acyl-CoA dehydrogenase: HPT29_008320.
- 2-Methylprop-2-enoyl-CoA => (S)-3-Hydroxyisobutyryl-CoA. 2-Methylprop-2-enoyl-CoA + H2O <=> (S)-3-Hydroxyisobutyryl-CoA (R04224, EC 4.2.1.17). Catalysed by enoyl-CoA hydratase: HPT29_024735; 3-hydroxyacyl-CoA dehydrogenase / enoyl-CoA hydratase / 3-hydroxybutyryl-CoA epimerase: HPT29_020990.
- (S)-3-Hydroxyisobutyrate <=> (S)-Methylmalonate semialdehyde. (S)-3-Hydroxyisobutyrate + NAD+ <=> (S)-Methylmalonate semialdehyde + NADH + H+ (R05066, EC 1.1.1.31). Catalysed by 3-hydroxyisobutyrate dehydrogenase: HPT29_016945, mmsB (HPT29_023965), HPT29_025110.
- (S)-Methylmalonate semialdehyde => Methylmalonate. (S)-Methylmalonate semialdehyde + NAD+ + H2O <=> Methylmalonate + NADH + H+ (R03869, EC 1.2.1.3). Catalysed by aldehyde dehydrogenase (NAD+): HPT29_016180.
- Methylmalonate => (R)-Methylmalonyl-CoA. Methylmalonate + CoA + ATP <=> (R)-Methylmalonyl-CoA + AMP + Diphosphate (R03383, EC 6.2.1.-). Catalysed by malonyl-CoA/methylmalonyl-CoA synthetase: HPT29_022680.
- 3-Methylcrotonyl-CoA <=> 3-Hydroxyisovaleryl-CoA. 3-Hydroxyisovaleryl-CoA <=> 3-Methylcrotonyl-CoA + H2O (R04137, EC 4.2.1.17). Catalysed by enoyl-CoA hydratase: HPT29_024735; 3-hydroxyacyl-CoA dehydrogenase / enoyl-CoA hydratase / 3-hydroxybutyryl-CoA epimerase: HPT29_020990.
- Acetoacetate <=> Acetoacetyl-CoA. Succinyl-CoA + Acetoacetate <=> Succinate + Acetoacetyl-CoA (R00410, EC 2.8.3.5). Catalysed by 3-oxoacid CoA-transferase subunit A: HPT29_015880; 3-oxoacid CoA-transferase subunit B: HPT29_015875.
- L-Valine <=> 3-Methyl-2-oxobutanoic acid. L-Valine + 2-Oxoglutarate <=> 3-Methyl-2-oxobutanoic acid + L-Glutamate (R01214, EC 2.6.1.42). Catalysed by branched-chain amino acid aminotransferase: HPT29_006650, HPT29_017505.
- 2-Methyl-3-oxopropanoate => Propanoyl-CoA. 2-Methyl-3-oxopropanoate + CoA + NAD+ <=> Propanoyl-CoA + CO2 + NADH + H+ (R00922, EC 1.2.1.27). Catalysed by malonate-semialdehyde dehydrogenase (acetylating) / methylmalonate-semialdehyde dehydrogenase: HPT29_023945.
- L-Isoleucine <=> (S)-3-Methyl-2-oxopentanoic acid. L-Isoleucine + 2-Oxoglutarate <=> (S)-3-Methyl-2-oxopentanoic acid + L-Glutamate (R02199, EC 2.6.1.42). Catalysed by branched-chain amino acid aminotransferase: HPT29_006650, HPT29_017505.
- L-3-Aminoisobutanoate <=> (S)-Methylmalonate semialdehyde. L-Alanine + (S)-Methylmalonate semialdehyde <=> Pyruvate + L-3-Aminoisobutanoate (R04187, EC 2.6.1.18). Catalysed by beta-alanine--pyruvate transaminase: HPT29_020035.

[Modules complete in this genome]
- Propanoyl-CoA metabolism, propanoyl-CoA => succinyl-CoA (M00741)
